Ergothioneine biosynthesis in Streptomyces mobaraensis

Class: Amino-acid biosynthesis. Proteins placed by automatic annotation (unreviewed entries).

Member: glutamate--cysteine ligase (EC 6.3.2.2). Genes: egtA (FRZ00_13485, A0A5N5W8W7)
  L-cysteine + L-glutamate + ATP = gamma-L-glutamyl-L-cysteine + ADP + phosphate + H(+) [RHEA:13285]
Member: L-histidine N(alpha)-methyltransferase (EC 2.1.1.44). Genes: egtD (FRZ00_13470, A0A5N5W9T8)
  L-histidine + 3 S-adenosyl-L-methionine = hercynine + 3 S-adenosyl-L-homocysteine + 3 H(+) [RHEA:38471]
Member: gamma-glutamyl hercynylcysteine S-oxide synthase (EC 1.14.99.50). Genes: egtB (FRZ00_13480, A0A5N5W8T1)
  gamma-L-glutamyl-L-cysteine + hercynine + O2 = gamma-L-glutamyl-hercynylcysteine S-oxide + H2O [RHEA:42672]
Member: gamma-glutamyl hercynylcysteine S-oxide hydrolase (EC 3.5.1.118). Genes: egtC (FRZ00_13475, A0A5N5W9H9)
  gamma-L-glutamyl-hercynylcysteine S-oxide + H2O = S-(hercyn-2-yl)-L-cysteine S-oxide + L-glutamate [RHEA:42684]
